Phytohormone action > brassinosteroid > perception and signal transduction > transcription factor (BES/BZR)
Musa acuminata, MapMan bin assignment (PLAZA 5.0)

Identifier: 11.3.2.4
Parent bin: Phytohormone action > brassinosteroid > perception and signal transduction

Genes assigned to this bin (11):
Ma07_g13090, Ma08_g31560, Ma07_g27530, Ma04_g38170, Ma03_g31200, Ma02_g08530, Ma10_g27740, Ma04_g37560, Ma08_g28340, Ma02_g17340, Ma09_g05500
